A KEGG organism pathway
Organism: Liquorilactobacillus mali (Prokaryotes > Bacteria > Bacilli > Liquorilactobacillus)
The steps and any description are KEGG's general ones. This genome's genes are matched to them by orthology.
Only part of this genome's gene assignments is listed here.

Reaction sequence 1
1. 3-Methyl-2-oxobutanoic acid + Acetyl-CoA => alpha-Isopropylmalate. alpha-Isopropylmalate + CoA <=> Acetyl-CoA + 3-Methyl-2-oxobutanoic acid + H2O (R01213, EC 2.3.3.13). Catalysed by 2-isopropylmalate synthase: LM596_03455.
2. alpha-Isopropylmalate <=> (2R,3S)-3-Isopropylmalate. alpha-Isopropylmalate <=> 2-Isopropylmaleate + H2O (R03968, EC 4.2.1.33). Catalysed by 3-isopropylmalate/(R)-2-methylmalate dehydratase large subunit: leuC (LM596_09620); 3-isopropylmalate/(R)-2-methylmalate dehydratase small subunit: leuD (LM596_09615). Then: (2R,3S)-3-Isopropylmalate <=> 2-Isopropylmaleate + H2O (R04001, EC 4.2.1.33). Catalysed by 3-isopropylmalate/(R)-2-methylmalate dehydratase large subunit: leuC; 3-isopropylmalate/(R)-2-methylmalate dehydratase small subunit: leuD.
3. (2R,3S)-3-Isopropylmalate => 4-Methyl-2-oxopentanoate. (2R,3S)-3-Isopropylmalate + NAD+ <=> (2S)-2-Isopropyl-3-oxosuccinate + NADH + H+ (R04426, EC 1.1.1.85). Catalysed by 3-isopropylmalate dehydrogenase: leuB (LM596_09625). Then: 4-Methyl-2-oxopentanoate + CO2 <=> (2S)-2-Isopropyl-3-oxosuccinate (R01652). Non-enzymatic.

Reaction sequence 2
1. Pyruvate => (S)-2-Acetolactate. (S)-2-Acetolactate + CO2 <=> 2 Pyruvate (R00226, EC 2.2.1.6). Catalysed by acetolactate synthase I/II/III large subunit: alsS (LM596_01625), ilvB (LM596_10550).
2. (S)-2-Acetolactate <=> 3-Hydroxy-3-methyl-2-oxobutanoic acid (R05071, EC 1.1.1.86). Catalysed by ketol-acid reductoisomerase: ilvC (LM596_10545).
3. 3-Hydroxy-3-methyl-2-oxobutanoic acid <=> (R)-2,3-Dihydroxy-3-methylbutanoate. (R)-2,3-Dihydroxy-3-methylbutanoate + NADP+ <=> 3-Hydroxy-3-methyl-2-oxobutanoic acid + NADPH + H+ (R04440, EC 1.1.1.86). Catalysed by ketol-acid reductoisomerase: ilvC.
- Alternative to steps 2-3: (S)-2-Acetolactate => (R)-2,3-Dihydroxy-3-methylbutanoate. (R)-2,3-Dihydroxy-3-methylbutanoate + NADP+ <=> (S)-2-Acetolactate + NADPH + H+ (R04439, EC 1.1.1.86). Catalysed by ketol-acid reductoisomerase: ilvC.
4. (R)-2,3-Dihydroxy-3-methylbutanoate => 3-Methyl-2-oxobutanoic acid. (R)-2,3-Dihydroxy-3-methylbutanoate <=> 3-Methyl-2-oxobutanoic acid + H2O (R04441, EC 4.2.1.9). Catalysed by dihydroxy-acid dehydratase: ilvD (LM596_10525).
5. 3-Methyl-2-oxobutanoic acid => L-Valine. L-Valine + 2-Oxoglutarate <=> 3-Methyl-2-oxobutanoic acid + L-Glutamate (R01214, EC 2.6.1.42). Catalysed by branched-chain amino acid aminotransferase: LM596_00320.
6. New starting compound: 2-Oxobutanoate => (S)-2-Aceto-2-hydroxybutanoate. Pyruvate + 2-Oxobutanoate <=> (S)-2-Aceto-2-hydroxybutanoate + CO2 (R08648, EC 2.2.1.6). Catalysed by acetolactate synthase I/II/III large subunit: alsS, ilvB.
7. (S)-2-Aceto-2-hydroxybutanoate <=> (R)-3-Hydroxy-3-methyl-2-oxopentanoate (R05069, EC 1.1.1.86). Catalysed by ketol-acid reductoisomerase: ilvC.
8. (R)-3-Hydroxy-3-methyl-2-oxopentanoate <=> (R)-2,3-Dihydroxy-3-methylpentanoate. (R)-2,3-Dihydroxy-3-methylpentanoate + NADP+ <=> (R)-3-Hydroxy-3-methyl-2-oxopentanoate + NADPH + H+ (R05068, EC 1.1.1.86). Catalysed by ketol-acid reductoisomerase: ilvC.
9. (R)-2,3-Dihydroxy-3-methylpentanoate => (S)-3-Methyl-2-oxopentanoic acid. (R)-2,3-Dihydroxy-3-methylpentanoate <=> (S)-3-Methyl-2-oxopentanoic acid + H2O (R05070, EC 4.2.1.9). Catalysed by dihydroxy-acid dehydratase: ilvD.
10. (S)-3-Methyl-2-oxopentanoic acid => L-Isoleucine. L-Isoleucine + 2-Oxoglutarate <=> (S)-3-Methyl-2-oxopentanoic acid + L-Glutamate (R02199, EC 2.6.1.42). Catalysed by branched-chain amino acid aminotransferase: LM596_00320.

Reaction sequence 3 (genes listed for only part of it)
1. Pyruvate => (R)-2-Methylmalate. Reaction R07399.
2. (R)-2-Methylmalate => 2-Methylmaleate. (R)-2-Methylmalate <=> 2-Methylmaleate + H2O (R03896, EC 4.2.1.35). Catalysed by 3-isopropylmalate/(R)-2-methylmalate dehydratase large subunit: leuC; 3-isopropylmalate/(R)-2-methylmalate dehydratase small subunit: leuD.
3. 2-Methylmaleate => D-erythro-3-Methylmalate. 2-Methylmaleate + H2O <=> D-erythro-3-Methylmalate (R03898, EC 4.2.1.35). Catalysed by 3-isopropylmalate/(R)-2-methylmalate dehydratase large subunit: leuC; 3-isopropylmalate/(R)-2-methylmalate dehydratase small subunit: leuD.
4. D-erythro-3-Methylmalate => 2-Oxobutanoate. 2-Oxobutanoate + CO2 + NADH + H+ <=> D-erythro-3-Methylmalate + NAD+ (R00994, EC 1.1.1.85). Catalysed by 3-isopropylmalate dehydrogenase: leuB.

Further reactions
- L-Threonine => 2-Oxobutanoate. L-Threonine <=> 2-Oxobutanoate + Ammonia (R00996, EC 4.3.1.19). Catalysed by threonine dehydratase: LM596_05585, ilvA (LM596_10540).
- L-Leucine <=> 4-Methyl-2-oxopentanoate. L-Leucine + 2-Oxoglutarate <=> 4-Methyl-2-oxopentanoate + L-Glutamate (R01090, EC 2.6.1.42). Catalysed by branched-chain amino acid aminotransferase: LM596_00320.

Name of this pathway: Valine, leucine and isoleucine biosynthesis - Liquorilactobacillus mali
KEGG pathway lmal00290
Class: Metabolism > Amino acid metabolism

Modules complete in this genome
- Leucine biosynthesis, 2-oxoisovalerate => 2-oxoisocaproate (M00432)
